Galactose metabolism - Alicyclobacillus mengziensis
KEGG pathway afx00052
Organism: Alicyclobacillus mengziensis (Prokaryotes > Bacteria > Bacilli > Alicyclobacillus)
Genes are placed on KEGG's reference pathway by orthology. The organism may not use every step.
Class: Metabolism > Carbohydrate metabolism

Galactose degradation, Leloir pathway, galactose => alpha-D-glucose-1P (module M00632, partly present)
(1) D-Galactose <=> alpha-D-Galactose (R10619, EC 5.1.3.3). Catalysed by aldose 1-epimerase: JZ786_22480.
(2) alpha-D-Galactose => alpha-D-Galactose 1-phosphate. ATP + alpha-D-Galactose <=> ADP + alpha-D-Galactose 1-phosphate (R01092, EC 2.7.1.6). Catalysed by galactokinase: JZ786_22490.
(3) alpha-D-Galactose 1-phosphate + UDP-glucose <=> UDP-alpha-D-galactose + D-Glucose 1-phosphate. Reaction R00955. No gene is listed for this step.
(4) UDP-alpha-D-galactose <=> UDP-glucose. UDP-glucose <=> UDP-alpha-D-galactose (R00291, EC 5.1.3.2). Catalysed by UDP-glucose 4-epimerase: galE (JZ786_22305), galE (JZ786_22485), JZ786_12295.

Further reactions
- D-Tagatose 6-phosphate <=> D-Tagatose 1,6-bisphosphate. D-Tagatose 6-phosphate + ATP <=> D-Tagatose 1,6-bisphosphate + ADP (R03236, EC 2.7.1.11). Catalysed by 6-phosphofructokinase 1: pfkA (JZ786_20405); ATP-dependent phosphofructokinase / diphosphate-dependent phosphofructokinase: JZ786_10465.
- D-Tagatose 1,6-bisphosphate <=> Glycerone phosphate + D-Glyceraldehyde 3-phosphate (R01069, EC 4.1.2.40). Catalysed by tagatose 1,6-diphosphate aldolase GatY/KbaY: JZ786_10470.
- D-Tagatose 6-phosphate <=> D-Tagatose 1,6-bisphosphate. CTP + D-Tagatose 6-phosphate <=> CDP + D-Tagatose 1,6-bisphosphate (R03237, EC 2.7.1.11). Catalysed by 6-phosphofructokinase 1: pfkA.
- D-Tagatose 6-phosphate <=> D-Tagatose 1,6-bisphosphate. UTP + D-Tagatose 6-phosphate <=> UDP + D-Tagatose 1,6-bisphosphate (R03238, EC 2.7.1.11). Catalysed by 6-phosphofructokinase 1: pfkA.
- D-Tagatose 6-phosphate <=> D-Tagatose 1,6-bisphosphate. ITP + D-Tagatose 6-phosphate <=> IDP + D-Tagatose 1,6-bisphosphate (R03239, EC 2.7.1.11). Catalysed by 6-phosphofructokinase 1: pfkA.
- Lactose => alpha-D-Glucose + D-Galactose. Lactose + H2O <=> alpha-D-Glucose + D-Galactose (R01678, EC 3.2.1.23). Catalysed by beta-galactosidase: JZ786_23955, JZ786_12555.
- alpha-D-Glucose <=> alpha-D-Glucose 6-phosphate. ATP + alpha-D-Glucose <=> ADP + alpha-D-Glucose 6-phosphate (R01786, EC 2.7.1.2). Catalysed by glucokinase: JZ786_04075, JZ786_10635, JZ786_18290.
- Galactan => D-Galactose. Galactan + H2O <=> D-Galactose + Galactan (R01105, EC 3.2.1.23). Catalysed by beta-galactosidase: JZ786_23955, JZ786_12555; beta-galactosidase: JZ786_23095, JZ786_24015, JZ786_03220, JZ786_12530.
- alpha-D-Galactosyl-(1->3)-1D-myo-inositol <=> D-Galactose + myo-Inositol. alpha-D-Galactosyl-(1->3)-1D-myo-inositol + H2O <=> myo-Inositol + D-Galactose (R01194, EC 3.2.1.22). Catalysed by alpha-galactosidase: JZ786_12560.
- Raffinose => Sucrose. Raffinose + H2O <=> D-Galactose + Sucrose (R01103, EC 3.2.1.22). Catalysed by alpha-galactosidase: JZ786_12560.
- Sucrose => D-Glucose + D-Fructose. Sucrose + H2O <=> D-Fructose + D-Glucose (R00801, EC 3.2.1.10, 3.2.1.20). Catalysed by oligo-1,6-glucosidase: JZ786_21310, JZ786_21620; alpha-glucosidase: JZ786_03610, JZ786_22060.
- Melibiose => D-Galactose + D-Glucose. Melibiose + H2O <=> D-Galactose + D-Glucose (R01101, EC 3.2.1.22). Catalysed by alpha-galactosidase: JZ786_12560.
- Stachyose => D-Galactose + Raffinose. Stachyose + H2O <=> Raffinose + D-Galactose (R03634, EC 3.2.1.22). Catalysed by alpha-galactosidase: JZ786_12560.
- D-Gal alpha 1->6D-Gal alpha 1->6D-Glucose => Melibiose + D-Galactose. D-Gal alpha 1->6D-Gal alpha 1->6D-Glucose + H2O <=> D-Galactose + Melibiose (R05549, EC 3.2.1.22). Catalysed by alpha-galactosidase: JZ786_12560.
- D-Glucose 1-phosphate <=> UDP-glucose. UTP + D-Glucose 1-phosphate <=> Diphosphate + UDP-glucose (R00289, EC 2.7.7.9). Catalysed by UTP--glucose-1-phosphate uridylyltransferase: galU (JZ786_22525), galU (JZ786_12840).
- D-Glucose 1-phosphate <=> alpha-D-Glucose 6-phosphate (R00959, EC 5.4.2.2). Catalysed by phosphoglucomutase: JZ786_03705.
- 3-beta-D-Galactosyl-sn-glycerol <=> Glycerol + D-Galactose. 3-beta-D-Galactosyl-sn-glycerol + H2O <=> D-Galactose + Glycerol (R01104, EC 3.2.1.22). Catalysed by alpha-galactosidase: JZ786_12560.
- Epimelibiose <=> D-Mannose + D-Galactose. Epimelibiose + H2O <=> D-Mannose + D-Galactose (R01329, EC 3.2.1.22). Catalysed by alpha-galactosidase: JZ786_12560.
- Melibiitol <=> D-Sorbitol + D-Galactose. Melibiitol + H2O <=> D-Sorbitol + D-Galactose (R02926, EC 3.2.1.22). Catalysed by alpha-galactosidase: JZ786_12560.
